One subsystem of EMBL GEMs Epibacterium ulvae U95, a genome-scale metabolic model of Epibacterium ulvae U95: 13 reactions and 3 genes.
The model file names no subsystems; reactions are grouped by the subsystem or pathway that their identifiers have in BiGG, VMH, KEGG or MetaCyc, so a group may be only a fragment of its pathway.

- 2-Dehydro-D-gluconate [extracellular space] ⇌ 2-Dehydro-D-gluconate [periplasm]. Ketogluconate transport via diffusion  extracellular to periplasm, no gene assigned.
- 4-Hydroxybenzaldehyde [extracellular space] ⇌ 4-Hydroxybenzaldehyde [periplasm]. 4-hydroxybenzaldehyde transport via diffusion (extracellular to periplasm), encoded by WP_090214798.1 or WP_090220651.1.
- Adenosine [extracellular space] ⇌ Adenosine [periplasm]. Adenosine transport via diffusion (extracellular to periplasm), no gene assigned.
- Arsenate [extracellular space] ⇌ Arsenate [periplasm]. Arsenate transporter (extracellular to periplasm), encoded by WP_090214798.1 or WP_090220651.1.
- Benzaldehyde [periplasm] ⇌ Benzaldehyde [extracellular space]. Benzaldehyde transport via diffusion (Extra-organism to periplasm), encoded by WP_090214798.1 or WP_090220651.1.
- Choline sulfate [extracellular space] ⇌ Choline sulfate [periplasm]. CHOLS LPAREN ex RPAREN, no gene assigned.
- Fe-enterobactin [extracellular space] + H+ [periplasm] → H+ [cytosol] + Fe-enterobactin [periplasm]. Fe-enterobactin transport via ton system (extracellular), no gene assigned.
- Guanine [extracellular space] ⇌ Guanine [periplasm]. Guanine transport via diffusion (extracellular to periplasm), encoded by WP_090214798.1 or WP_090220651.1.
- 4-Hydroxyphenylacetate [extracellular space] ⇌ 4-Hydroxyphenylacetate [periplasm]. 4-hydroxyphenylacetate transport via diffusion (extracellular to periplasm), encoded by WP_090221051.1.
- KDO(2)-lipid IV(A) [periplasm] → KDO(2)-lipid IV(A) [extracellular space]. KDO(2)-lipid IV A transport via vector (periplasm to extracellular), no gene assigned.
- Oxalate [extracellular space] ⇌ Oxalate [periplasm]. Oxalate:Formate antiporter (extracellular to periplasm), encoded by WP_090214798.1 or WP_090220651.1.
- Toluene [extracellular space] ⇌ Toluene [periplasm]. Toluene  outer membrane porin transport, encoded by WP_090214798.1 or WP_090220651.1.
- Uridine [extracellular space] ⇌ Uridine [periplasm]. Uridine transport via diffusion (extracellular to periplasm), no gene assigned.

Subsystem: Transport, Outer Membrane